Seed development

Organism: Panicum hallii ("FIL2")
Source: Plant Reactome R-PHA-9623902; GO: seed development (GO:0048316)

Inferred computationally, by protein orthology, from the curated rice pathway; names of forms and residue numbers follow that pathway's proteins.

Parent pathway: Reproductive structure development
Contains the pathways:
- Regulatory network of nutrient accumulation
- Regulation of seed size

Members (sub-pathways included) (130): GQ55_1G014400, GQ55_1G077300, GQ55_1G089800, GQ55_1G092800, GQ55_1G247900, GQ55_1G264300, GQ55_1G276700, GQ55_1G371500, GQ55_1G373700, GQ55_1G374600, GQ55_1G397100, GQ55_1G427800, GQ55_1G438100, GQ55_1G452100, GQ55_2G023000, GQ55_2G075400, GQ55_2G101600, GQ55_2G112200, GQ55_2G200100, GQ55_2G208400, GQ55_2G291100, GQ55_2G372100, GQ55_2G372200, GQ55_2G381300, GQ55_2G412300, GQ55_3G020600, GQ55_3G070600, GQ55_3G109800, GQ55_3G113500, GQ55_3G156400, GQ55_3G159800, GQ55_3G171100, GQ55_3G173800, GQ55_3G191400, GQ55_3G197700, GQ55_3G203800, GQ55_3G281700, GQ55_3G405600, GQ55_3G423200, GQ55_3G463500, GQ55_3G468200, GQ55_3G474300, GQ55_3G481000, GQ55_4G007800, GQ55_4G021700, GQ55_4G038200, GQ55_4G045900, GQ55_4G103600, GQ55_4G115500, GQ55_4G206700, GQ55_4G209000, GQ55_4G227700, GQ55_4G278500, GQ55_4G279700, GQ55_4G307200, GQ55_4G326300, GQ55_4G330100, GQ55_4G349600, GQ55_4G355600, GQ55_4G368800, GQ55_5G032100, GQ55_5G124100, GQ55_5G156000, GQ55_5G198000, GQ55_5G207500, GQ55_5G211100, GQ55_5G227400, GQ55_5G231900, GQ55_5G235300, GQ55_5G266300, GQ55_5G266500, GQ55_5G266900, GQ55_5G267100, GQ55_5G405500, GQ55_5G434500, GQ55_5G509600, GQ55_5G519300, GQ55_5G520600, GQ55_6G008300, GQ55_6G037200, GQ55_6G043500, GQ55_6G055600, GQ55_6G057500, GQ55_6G057600, GQ55_6G151500, GQ55_6G196600, GQ55_6G230900, GQ55_6G248800, GQ55_6G254700, GQ55_6G265100, GQ55_7G029500, GQ55_7G120400, GQ55_7G150900, GQ55_7G170600, GQ55_7G289500, GQ55_7G303600, GQ55_7G316500, GQ55_7G319600, GQ55_7G327100, GQ55_7G342900, GQ55_8G022300, GQ55_8G075100, GQ55_8G183500, GQ55_8G187600, GQ55_8G199200, GQ55_8G226800, GQ55_9G013200, GQ55_9G019300, GQ55_9G043500, GQ55_9G061300, GQ55_9G089800, GQ55_9G095200, GQ55_9G100200, GQ55_9G113200, GQ55_9G137200, GQ55_9G155000, GQ55_9G189100, GQ55_9G210900, GQ55_9G217100, GQ55_9G236600, GQ55_9G252400, GQ55_9G390000, GQ55_9G413800, GQ55_9G447100, GQ55_9G490800, GQ55_9G533400, GQ55_9G538900, GQ55_9G585500, GQ55_9G600500, GQ55_9G625700